Propanoyl-CoA degradation in Sphingobium vermicomposti

Class: Metabolic intermediate metabolism. Proteins placed by automatic annotation (unreviewed entries).

Sub-pathway: succinyl-CoA from propanoyl-CoA
Step 1 of 3: propionyl-CoA carboxylase (EC 6.4.1.3). Genes: FHS54_001590 (A0A846M944)
  propanoyl-CoA + hydrogencarbonate + ATP = (S)-methylmalonyl-CoA + ADP + phosphate + H(+) [RHEA:23720]
